# Protein homeostasis > ubiquitin-proteasome system > ubiquitin-fold protein conjugation > RUB/NEDD8 conjugation (neddylation) > RUB activating E1 heterodimer > small component AXR1/AXL

Organism: Brassica rapa
Source: MapMan bin assignment (PLAZA 5.0)

Genes assigned to this bin (5):
- BraA05t20259Z
- BraA08t35428Z
- BraA08t35555Z
- BraA09t42091Z
- BraA10t42644Z

Identifier: 19.2.2.3.2.2
Parent bin: Protein homeostasis > ubiquitin-proteasome system > ubiquitin-fold protein conjugation > RUB/NEDD8 conjugation (neddylation) > RUB activating E1 heterodimer
